Organism: Epilithonimonas hispanica. Proteins placed by automatic annotation (unreviewed entries).

Sub-pathway: 2-oxobutanoate from L-threonine
Step 1 of 1: threonine ammonia-lyase (EC 4.3.1.19). Genes: ilvA (DRF58_00665, A0A3D9D5R5)
  L-threonine = 2-oxobutanoate + NH4(+) [RHEA:22108]

Sub-pathway: L-isoleucine from 2-oxobutanoate
Step 1 of 4: acetolactate synthase (EC 2.2.1.6). Genes: ilvB (DRF58_00645, A0A3D9D5K0), ilvN (DRF58_00650, A0A3D9D5P0)
  2 pyruvate + H(+) = (2S)-2-acetolactate + CO2 [RHEA:25249]
Step 2 of 4: ketol-acid reductoisomerase (NADP(+)) (EC 1.1.1.86); ketol-acid reductoisomerase [NAD(P)(+)] (EC 1.1.1.383). Genes: ilvC (DRF58_00655, A0A3D9D5N3)
  (2R)-2,3-dihydroxy-3-methylbutanoate + NADP(+) = (2S)-2-acetolactate + NADPH + H(+) [RHEA:22068]
  (2R,3R)-2,3-dihydroxy-3-methylpentanoate + NADP(+) = (S)-2-ethyl-2-hydroxy-3-oxobutanoate + NADPH + H(+) [RHEA:13493]
Step 3 of 4: dihydroxy-acid dehydratase (EC 4.2.1.9). Genes: ilvD (DRF58_00640, A0A3D9D5K4)
  (2R)-2,3-dihydroxy-3-methylbutanoate = 3-methyl-2-oxobutanoate + H2O [RHEA:24809]
  (2R,3R)-2,3-dihydroxy-3-methylpentanoate = (S)-3-methyl-2-oxopentanoate + H2O [RHEA:27694]
Step 4 of 4: branched-chain-amino-acid transaminase (EC 2.6.1.42). Genes: ilvE (DRF58_00635, A0A3D9D5Y8)
  L-leucine + 2-oxoglutarate = 4-methyl-2-oxopentanoate + L-glutamate [RHEA:18321]
  L-valine + 2-oxoglutarate = 3-methyl-2-oxobutanoate + L-glutamate [RHEA:24813]
  L-isoleucine + 2-oxoglutarate = (S)-3-methyl-2-oxopentanoate + L-glutamate [RHEA:24801]

Pathway: L-isoleucine biosynthesis (amino-acid biosynthesis) in Epilithonimonas hispanica.
